Pathway: Bacterial chemotaxis - Hymenobacter canadensis
KEGG pathway hcw02030
Organism: Hymenobacter canadensis (Prokaryotes > Bacteria > Bacteroidota > Hymenobacter)
Genes are placed on KEGG's reference pathway by orthology. The organism may not use every step.
Class: Cellular Processes > Cell motility

Chemotaxis is the process by which cells sense chemical gradients in their environment and then move towards more favorable conditions. In chemotaxis, events at the receptors control autophosphorylation of the CheA histidine kinase, and the phosphohistidine is the substrate for the response regulator CheY, which catalyzes the transfer of the phosphoryl group to a conserved aspartate. The resulting CheY-P can interact with the switch mechanism in the motor. This interaction causes a change in behavior, such as in direction or speed of rotation of flagella.

[Interactions and regulation (reference wiring, genes placed by orthology)]
Key: -> activation, -| inhibition, => induced expression, =| repressed expression, --- binding, -+- dissociation, ..> indirect effect, -/- lost interaction, ... state change.
O3303_03820 [cheA] -> O3303_03810 [cheY]; O3303_19515 [cheB]/O3303_03815 [cheB]/O3303_07565 [cheBR] (phosphorylation)
O3303_03810 [cheY] -+- O3303_03825 [cheC]

[Genes]
O3303_03820: chemotaxis protein CheA [K03407; EC 2.7.13.3]
O3303_03805: chemotaxis protein CheW [K03408]
O3303_03810: response regulator [K03413]
O3303_03825: chemotaxis protein CheC [K03410]
O3303_19515: chemotaxis protein CheB [K03412; EC 3.1.1.61, 3.5.1.44]
O3303_03815: CheB methylesterase domain-containing protein [K03412; EC 3.1.1.61, 3.5.1.44]
O3303_07565: PAS domain-containing protein [K13924; EC 2.1.1.80, 3.1.1.61]
O3303_11070: OmpA family protein [K02557]
O3303_04615: OmpA family protein [K02557]
